Organism: Thalassospira profundimaris. Proteins placed by automatic annotation (unreviewed entries).

Sub-pathway: L-alanine and anthranilate from L-kynurenine
Step 1 of 1: kynureninase (EC 3.7.1.3). Genes: kynU (TH25_17955, A0A367WW74)
  L-kynurenine + H2O = anthranilate + L-alanine + H(+) [RHEA:16813]
  3-hydroxy-L-kynurenine + H2O = 3-hydroxyanthranilate + L-alanine + H(+) [RHEA:25143]
Step 1 of 1: kynureninase (EC 3.7.1.3). Genes: kynU (TH30_21205, A0A367WKW6)
  3-hydroxy-L-kynurenine + H2O = 3-hydroxyanthranilate + L-alanine + H(+) [RHEA:25143]
  L-kynurenine + H2O = anthranilate + L-alanine + H(+) [RHEA:16813]

Pathway: L-kynurenine degradation (amino-acid degradation) in Thalassospira profundimaris.
